D-Amino acid metabolism - Komagataeibacter saccharivorans
KEGG pathway ksc00470
Organism: Komagataeibacter saccharivorans (Prokaryotes > Bacteria > Alphaproteobacteria > Komagataeibacter)
Derived from the reference map by orthology, which does not show that the pathway is active here.
Class: Metabolism > Metabolism of other amino acids

Hydroxyproline degradation, trans-4-hydroxy-L-proline => 2-oxoglutarate (module M00948, partly present):
Step 1: Hydroxyproline <=> cis-4-Hydroxy-D-proline (R03296, EC 5.1.1.8). Catalysed by 4-hydroxyproline epimerase: CD178_02869.
Step 2: cis-4-Hydroxy-D-proline => 1-Pyrroline-4-hydroxy-2-carboxylate. Reaction R11428. No gene is listed for this step.
Step 3: 1-Pyrroline-4-hydroxy-2-carboxylate => 2,5-Dioxopentanoate. 1-Pyrroline-4-hydroxy-2-carboxylate + H2O <=> 2,5-Dioxopentanoate + Ammonia (R02280, EC 3.5.4.22). Catalysed by 1-pyrroline-4-hydroxy-2-carboxylate deaminase: dapA_3 (CD178_02868).
Step 4: 2,5-Dioxopentanoate => 2-Oxoglutarate. 2,5-Dioxopentanoate + NADP+ + H2O <=> 2-Oxoglutarate + NADPH + H+ (R00264, EC 1.2.1.26). Catalysed by 2,5-dioxopentanoate dehydrogenase: CD178_02866.

Further reactions:
  D-Ornithine <=> 5-Amino-2-oxopentanoic acid. D-Ornithine + 2-Oxo acid <=> 5-Amino-2-oxopentanoic acid + D-Amino acid (R02459, EC 2.6.1.21). Catalysed by D-alanine transaminase: dat_2 (CD178_02586).
  D-Arginine <=> 5-Guanidino-2-oxopentanoate. D-Arginine + 2-Oxo acid <=> 5-Guanidino-2-oxopentanoate + D-Amino acid (R02924, EC 2.6.1.21). Catalysed by D-alanine transaminase: dat_2.
  L-Alanine <=> D-Alanine (R00401, EC 5.1.1.1). Catalysed by alanine racemase: alr1 (CD178_02821).
  D-Alanine <=> Pyruvate. D-Alanine + 2-Oxoglutarate <=> Pyruvate + D-Glutamate (R01148, EC 2.6.1.21). Catalysed by D-alanine transaminase: dat_2.
  D-Alanine => D-Alanyl-D-alanine. ATP + 2 D-Alanine <=> ADP + Orthophosphate + D-Alanyl-D-alanine (R01150, EC 6.3.2.4). Catalysed by D-alanine-D-alanine ligase: ddlB (CD178_02130).
  D-Alanine <=> Pyruvate. D-Amino acid + Pyruvate <=> 2-Oxo acid + D-Alanine (R01344, EC 2.6.1.21). Catalysed by D-alanine transaminase: dat_2.
  D-Glutamine => D-Glutamate. D-Glutamine + H2O <=> D-Glutamate + Ammonia (R01579, EC 3.5.1.2). Catalysed by phosphoribosylformylglycinamidine synthase subunit PurQ / glutaminase: purQ (CD178_02201).
  D-Glutamate => UDP-N-acetylmuramoyl-L-alanyl-D-glutamate. ATP + UDP-N-acetylmuramoyl-L-alanine + D-Glutamate <=> ADP + Orthophosphate + UDP-N-acetylmuramoyl-L-alanyl-D-glutamate (R02783, EC 6.3.2.9). Catalysed by UDP-N-acetylmuramoylalanine--D-glutamate ligase: murD (CD178_02135).
  N-Acetyl-D-glutamate <=> N-Acetyl-L-glutamate (R13097, EC 5.1.1.25). Catalysed by L-Ala-D/L-Glu epimerase / N-acetyl-D-glutamate racemase: ykfB (CD178_00236).
  L-Glutamate <=> D-Glutamate (R00260, EC 5.1.1.3). Catalysed by glutamate racemase: murI (CD178_02256).
  D-Serine <=> Pyruvate. D-Serine <=> Pyruvate + Ammonia (R00221, EC 4.3.1.18). Catalysed by D-serine dehydratase: dsdA (CD178_01682).
  D-Phenylalanine => Phenylpyruvate. D-Phenylalanine + H2O + Quinone <=> Phenylpyruvate + Ammonia + Hydroquinone (R01374, EC 1.4.5.1). Catalysed by D-amino-acid dehydrogenase: dadA_1 (CD178_01383), dadA_2 (CD178_02822).
  D-Phenylalanine <=> Phenylpyruvate. D-Phenylalanine + 2-Oxoglutarate <=> Phenylpyruvate + D-Glutamate (R01582, EC 2.6.1.21). Catalysed by D-alanine transaminase: dat_2.
  L-Proline <=> D-Proline (R01255, EC 5.1.1.4). Catalysed by proline racemase: CD178_02454.
  LL-2,6-Diaminoheptanedioate <=> meso-2,6-Diaminoheptanedioate (R02735, EC 5.1.1.7). Catalysed by diaminopimelate epimerase: dapF (CD178_00620).
  meso-2,6-Diaminoheptanedioate => L-Lysine. meso-2,6-Diaminoheptanedioate <=> L-Lysine + CO2 (R00451, EC 4.1.1.20). Catalysed by diaminopimelate decarboxylase: lysA (CD178_00181).
  D-Lysine => 6-Amino-2-oxohexanoate. D-Lysine + 2-Oxo acid <=> 6-Amino-2-oxohexanoate + D-Amino acid (R02851, EC 2.6.1.21). Catalysed by D-alanine transaminase: dat_2.
